MapMan bin: Phytohormone action > jasmonic acid > conjugation and degradation
Species: Populus trichocarpa
Database: MapMan bin assignment (PLAZA 5.0)
Identifier: 11.7.3
Parent bin: Phytohormone action > jasmonic acid
Child terms with annotated genes: Phytohormone action > jasmonic acid > conjugation and degradation > SAM-dependent carboxyl methyltransferase (1); Phytohormone action > jasmonic acid > conjugation and degradation > jasmonoyl-amino acid synthetase (JAR1) (2); Phytohormone action > jasmonic acid > conjugation and degradation > jasmonoyl-amino acid carboxylase (4); Phytohormone action > jasmonic acid > conjugation and degradation > jasmonoyl-amino acid hydroxylase (2)

Phytohormone action > jasmonic acid > conjugation and degradation > SAM-dependent carboxyl methyltransferase (1):
- LOC7454371 (probable jasmonic acid carboxyl methyltransferase 2)

Phytohormone action > jasmonic acid > conjugation and degradation > jasmonoyl-amino acid synthetase (JAR1) (2):
- LOC7494139 (jasmonoyl--L-amino acid synthetase JAR4)
- LOC7497237 (jasmonoyl--L-amino acid synthetase JAR6)

Phytohormone action > jasmonic acid > conjugation and degradation > jasmonoyl-amino acid carboxylase (4):
LOC7465617, LOC7474945, LOC7477179, LOC18097954

Phytohormone action > jasmonic acid > conjugation and degradation > jasmonoyl-amino acid hydroxylase (2):
LOC7484471, LOC7495780
